Pathway: Fluorobenzoate degradation - Shewanella sp. FDAARGOS_354
KEGG pathway shf00364
Organism: Shewanella sp. FDAARGOS_354 (Prokaryotes > Bacteria > other Gammaproteobacteria > Shewanella)
Derived from the reference map by orthology, which does not show that the pathway is active here.
Class: Metabolism > Xenobiotics biodegradation and metabolism

## Reactions
5-Fluoromuconolactone => 2-Maleylacetate. 5-Fluoromuconolactone + H2O <=> 2-Maleylacetate + Hydrofluoric acid (R08120, EC 3.1.1.45). Catalysed by carboxymethylenebutenolidase: CEQ32_11505, CEQ32_11630.
4-Fluoromuconolactone => 2-Maleylacetate. 4-Fluoromuconolactone + H2O <=> 2-Maleylacetate + Hydrofluoric acid (R08121, EC 3.1.1.45). Catalysed by carboxymethylenebutenolidase: CEQ32_11505, CEQ32_11630.
